Beta-ketoadipate pathway in Acinetobacter tandoii DSM 14970 = CIP 107469

Class: Aromatic compound metabolism. Proteins placed by automatic annotation (unreviewed entries).

Sub-pathway: 5-oxo-4,5-dihydro-2-furylacetate from catechol
Step 1 of 3: catechol 1,2-dioxygenase (EC 1.13.11.1). Genes: I593_02722 (R9AUI1), I593_01368 (R9B2G2)
  catechol + O2 = cis,cis-muconate + 2 H(+) [RHEA:23852]
Step 3 of 3: muconolactone Delta-isomerase (EC 5.3.3.4). Genes: I593_02723 (R9AV49), I593_01367 (R9B899)
  (S)-muconolactone = (4,5-dihydro-5-oxofuran-2-yl)-acetate [RHEA:12348]
